Tartrate degradation in Paramesorhizobium salinisoli

Class: Carbohydrate acid metabolism. Proteins placed by automatic annotation (unreviewed entries).

Sub-pathway: 2-hydroxy-3-oxosuccinate from L-tartrate
Step 1 of 1: tartrate decarboxylase (EC 4.1.1.73); tartrate dehydrogenase (EC 1.1.1.93); D-malate dehydrogenase (decarboxylating) (EC 1.1.1.83). Genes: DUT91_16810 (A0A368K010)
  (2R,3R)-tartrate + H(+) = (R)-glycerate + CO2 [RHEA:13317]
  tartrate + NAD(+) = 2-hydroxy-3-oxosuccinate + NADH + H(+) [RHEA:18853]
  (R)-malate + NAD(+) = pyruvate + CO2 + NADH [RHEA:18365]
  (2R,3R)-tartrate + NAD(+) = 2-hydroxy-3-oxosuccinate + NADH + H(+) [RHEA:15209]
  (2R,3S)-tartrate + NAD(+) = 2-hydroxy-3-oxosuccinate + NADH + H(+) [RHEA:16457]
